Pathway: Riboflavin metabolism - Paralichthys olivaceus (Japanese flounder)
KEGG pathway pov00740
Organism: Paralichthys olivaceus (Japanese flounder) (Eukaryotes > Animals > Fishes > other Teleostei)
The steps and any description are KEGG's general ones. This genome's genes are matched to them by orthology.
Class: Metabolism > Metabolism of cofactors and vitamins

Reactions:
- Riboflavin => FMN. ATP + Riboflavin <=> ADP + FMN (R00549, EC 2.7.1.26). Catalysed by riboflavin kinase: rfk (109638228).
- FMN => FAD. ATP + FMN <=> Diphosphate + FAD (R00161, EC 2.7.7.2). Catalysed by FAD synthetase: flad1 (109632971).
- FMN => Riboflavin. FMN + H2O <=> Riboflavin + Orthophosphate (R00548, EC 3.1.3.2). Catalysed by tartrate-resistant acid phosphatase type 5: acp5a (109627405), acp5b (109646768); low molecular weight phosphotyrosine protein phosphatase: acp1 (109635958); lysosomal acid phosphatase: acp2 (109630027).
- Riboflavin => Reduced riboflavin. Reduced riboflavin + NADP+ <=> Riboflavin + NADPH + H+ (R05707, EC 1.5.1.30). Catalysed by biliverdin reductase / flavin reductase: blvrb (109630121).
- FAD => FADH2. FAD + NADPH + H+ <=> FADH2 + NADP+ (R09520, EC 1.5.1.30). Catalysed by biliverdin reductase / flavin reductase: blvrb.
